Clusters of the STRING functional association network
Organism: Chromohalobacter israelensis DSM 3043

Mixed, incl. Protein transmembrane transport, and Domain of unknown function DUF6708: CSAL_RS01025, CSAL_RS01570, CSAL_RS01575, CSAL_RS01580, CSAL_RS17090, Csal_0801, CSAL_RS17135, CSAL_RS17250, CSAL_RS11430, CSAL_RS11435, CSAL_RS17255, CSAL_RS11445, CSAL_RS11450, CSAL_RS17490, CSAL_RS11460, CSAL_RS17260, CSAL_RS11475, CSAL_RS11480, tssA, CSAL_RS11495, tssM, tagF, CSAL_RS11510, icmH, tssK, tssJ, CSAL_RS11530, CSAL_RS11535, tssB, tssC, tssE, tssF, tssG, tssH, CSAL_RS11570, CSAL_RS11575, CSAL_RS11580, CSAL_RS11585, CSAL_RS11590, CSAL_RS17265
Mixed, incl. Protein transmembrane transport, and PAAR motif: CSAL_RS01025, CSAL_RS01570, CSAL_RS01575, CSAL_RS01580, CSAL_RS17090, CSAL_RS11460, CSAL_RS11475, CSAL_RS11480, tssA, CSAL_RS11495, tssM, tagF, CSAL_RS11510, icmH, tssK, tssJ, CSAL_RS11530, CSAL_RS11535, tssB, tssC, tssE, tssF, tssG, tssH, CSAL_RS11570, CSAL_RS11575, CSAL_RS11580, CSAL_RS11585, CSAL_RS11590, CSAL_RS17265
Protein transmembrane transport, and Toxin VasX, N-terminal region: CSAL_RS01025, CSAL_RS11460, CSAL_RS11475, CSAL_RS11480, tssA, CSAL_RS11495, tssM, tagF, CSAL_RS11510, icmH, tssK, tssJ, tssB, tssC, tssE, tssF, tssG, tssH, CSAL_RS11570, CSAL_RS11575, CSAL_RS11580, CSAL_RS11585, CSAL_RS11590, CSAL_RS17265
DNA excision, and UvrD/REP helicase N-terminal domain: uvrA, CSAL_RS08205, uvrB, uvrC, uvrD
Protein transmembrane transport, and IraD/Gp25-like: CSAL_RS01025, tssA, CSAL_RS11495, tssM, tagF, CSAL_RS11510, icmH, tssK, tssJ, tssB, tssC, tssE, tssF, tssG, tssH, CSAL_RS11570
Protein transmembrane transport, and IraD/Gp25-like: CSAL_RS01025, tssA, CSAL_RS11495, tssB, tssC, tssE, tssF, tssG, tssH, CSAL_RS11570
Protein transmembrane transport: tssA, CSAL_RS11495, tssB, tssC, tssG
IcmF-related, and Protein transmembrane transport: tssM, tagF, CSAL_RS11510, icmH, tssK
Domain of unknown function DUF6708, and Domain of unknown function (DUF4123): CSAL_RS11575, CSAL_RS11580, CSAL_RS11585, CSAL_RS11590, CSAL_RS17265
Mixed, incl. Sel1-like repeat, and Domain of unknown function (DUF4123): CSAL_RS17250, CSAL_RS11430, CSAL_RS11435, CSAL_RS17255, CSAL_RS11445, CSAL_RS11450
Mixed, incl. PAS fold, and Amidohydrolase: CSAL_RS02715, CSAL_RS03615, dcuS, CSAL_RS03625, CSAL_RS08660, CSAL_RS17725, CSAL_RS08670
Mostly uncharacterized, incl. Chromate transport, and Mechanosensitive ion channel activity: CSAL_RS00200, CSAL_RS00205, CSAL_RS00210, CSAL_RS00335, CSAL_RS00420, CSAL_RS00425, chrA, CSAL_RS00570, CSAL_RS03930, CSAL_RS03995, CSAL_RS04010, CSAL_RS04015, CSAL_RS04020, CSAL_RS04025, CSAL_RS04030, CSAL_RS04930, CSAL_RS04940, CSAL_RS04945, CSAL_RS04950, CSAL_RS05290, CSAL_RS05295, CSAL_RS05305, CSAL_RS05630, CSAL_RS05975, CSAL_RS17685, CSAL_RS17690, CSAL_RS05990, CSAL_RS05995, CSAL_RS06000, CSAL_RS08825, CSAL_RS08830, CSAL_RS10725, CSAL_RS11705, CSAL_RS13740, CSAL_RS14930, CSAL_RS14935, CSAL_RS14940, CSAL_RS14980, Csal_3103, ybiO, CSAL_RS16565, hexR, CSAL_RS16580
Mostly uncharacterized, incl. Cellular polysaccharide biosynthetic process, and Short-chain dehydrogenase/reductase, conserved site: CSAL_RS00200, CSAL_RS00205, CSAL_RS00210, CSAL_RS00335, CSAL_RS00420, CSAL_RS00425, CSAL_RS00570, CSAL_RS03930, CSAL_RS03995, CSAL_RS04010, CSAL_RS04015, CSAL_RS04020, CSAL_RS04025, CSAL_RS04030, CSAL_RS05630, CSAL_RS05975, CSAL_RS17685, CSAL_RS17690, CSAL_RS05990, CSAL_RS05995, CSAL_RS06000, CSAL_RS10725, CSAL_RS11705, CSAL_RS13740, CSAL_RS14930, CSAL_RS14935, CSAL_RS14940
Mostly uncharacterized, incl. Deglycase PfpI, and Endonuclease/exonuclease/phosphatase: CSAL_RS00200, CSAL_RS00205, CSAL_RS00210, CSAL_RS00335, CSAL_RS00420, CSAL_RS00425, CSAL_RS00570, CSAL_RS03930, CSAL_RS03995, CSAL_RS10725, CSAL_RS11705, CSAL_RS13740, CSAL_RS14930, CSAL_RS14935, CSAL_RS14940
Mixed, incl. Mechanosensitive ion channel activity, and Protein kinase-like domain superfamily: CSAL_RS00420, CSAL_RS00425, CSAL_RS03930, CSAL_RS03995, CSAL_RS11705, CSAL_RS13740
Mixed, incl. Deglycase PfpI, and Endonuclease/exonuclease/phosphatase: CSAL_RS00335, CSAL_RS00570, CSAL_RS10725, CSAL_RS14930, CSAL_RS14935, CSAL_RS14940
Mostly uncharacterized, incl. Lysyltransferase activity, and Six-hairpin glycosidase superfamily: CSAL_RS04010, CSAL_RS04015, CSAL_RS04020, CSAL_RS04025, CSAL_RS04030, CSAL_RS05630, CSAL_RS05975, CSAL_RS17685, CSAL_RS17690, CSAL_RS05990, CSAL_RS05995, CSAL_RS06000
Mixed, incl. Lysyltransferase activity, and 6-pyruvoyl tetrahydropterin synthase: CSAL_RS05975, CSAL_RS17685, CSAL_RS17690, CSAL_RS05990, CSAL_RS05995
Mixed, incl. Six-hairpin glycosidase superfamily, and YCII-related: CSAL_RS04010, CSAL_RS04015, CSAL_RS04020, CSAL_RS04025, CSAL_RS04030
Mixed, incl. Glucose/Sorbosone dehydrogenase, and Mechanosensitive ion channel YbiO: CSAL_RS04930, CSAL_RS04940, CSAL_RS04945, CSAL_RS04950, CSAL_RS05290, CSAL_RS05295, CSAL_RS05305, CSAL_RS14980, Csal_3103, ybiO
Mixed, incl. Mechanosensitive ion channel YbiO, and RpiR-like, SIS domain: CSAL_RS05290, CSAL_RS05295, CSAL_RS05305, CSAL_RS14980, ybiO
Mixed, incl. Glucan metabolic process, and Carbonic anhydrase: CSAL_RS01100, CSAL_RS01440, CSAL_RS03400, CSAL_RS03405, CSAL_RS03410, CSAL_RS04200, CSAL_RS04205, CSAL_RS06525, CSAL_RS06530, CSAL_RS06535, opgH, CSAL_RS09335, acyP, can, CSAL_RS10735, CSAL_RS12730, CSAL_RS12735, CSAL_RS17870, CSAL_RS16130, dbpA, Csal_3185, CSAL_RS16140, CSAL_RS16160
Mostly uncharacterized, incl. YbhB/YbcL, and RIO1 family: CSAL_RS01440, CSAL_RS03400, CSAL_RS03405, CSAL_RS03410, CSAL_RS09335, acyP, CSAL_RS10735, CSAL_RS17870, CSAL_RS16130, dbpA, Csal_3185, CSAL_RS16140
Mixed, incl. YbhB/YbcL, and Virulence factor BrkB: CSAL_RS03400, CSAL_RS03405, CSAL_RS03410, CSAL_RS09335, acyP, CSAL_RS10735
Mixed, incl. RIO1 family, and DbpA RNA binding domain: CSAL_RS01440, CSAL_RS17870, CSAL_RS16130, dbpA, Csal_3185, CSAL_RS16140
Mixed, incl. Glucan metabolic process, and Carbonic anhydrase: CSAL_RS01100, CSAL_RS04200, CSAL_RS04205, CSAL_RS06525, CSAL_RS06530, CSAL_RS06535, opgH, can, CSAL_RS12730, CSAL_RS12735, CSAL_RS16160
Mixed, incl. Carbonic anhydrase, and SLC26A/SulP transporter: CSAL_RS04200, CSAL_RS04205, can, CSAL_RS12730, CSAL_RS12735, CSAL_RS16160
Glucan metabolic process, and Sodium/solute symporter: CSAL_RS01100, CSAL_RS06525, CSAL_RS06530, CSAL_RS06535, opgH
Mixed, incl. Prosthetic group metabolic process, and Nitrogen metabolism: CSAL_RS05205, nirD, nirB, CSAL_RS05695, CSAL_RS05700, CSAL_RS05760, CSAL_RS05765, CSAL_RS05770, CSAL_RS06750, CSAL_RS06755, narH, narJ, narI, CSAL_RS06775, CSAL_RS09685, fdhD, CSAL_RS09695, CSAL_RS09700, CSAL_RS09705, CSAL_RS09710, CSAL_RS09715, moaB, CSAL_RS09745, moaA, moaE, moaC, CSAL_RS10575, mobB, mobA, CSAL_RS10590, CSAL_RS10595, CSAL_RS10600, CSAL_RS10605, CSAL_RS10610, CSAL_RS10615, modC, modB, modA, CSAL_RS13620, CSAL_RS13805, CSAL_RS13810, CSAL_RS15645
Mixed, incl. Prosthetic group metabolic process, and Molybdate ion transport: CSAL_RS09685, fdhD, CSAL_RS09695, CSAL_RS09700, CSAL_RS09705, CSAL_RS09710, CSAL_RS09715, moaB, CSAL_RS09745, moaA, moaE, moaC, CSAL_RS10575, mobB, mobA, CSAL_RS10590, CSAL_RS10595, CSAL_RS10600, CSAL_RS10605, CSAL_RS10610, CSAL_RS10615, modC, modB, modA, CSAL_RS13620, CSAL_RS13805, CSAL_RS13810
Prosthetic group metabolic process, and Molybdate ion transport: moaB, CSAL_RS09745, moaA, moaE, moaC, CSAL_RS10575, mobB, mobA, modC, modB, modA
Molybdenum cofactor biosynthesis: moaB, CSAL_RS09745, moaA, moaE, moaC
Mixed, incl. PBP domain, and Prosthetic group metabolic process: CSAL_RS09685, fdhD, CSAL_RS09695, CSAL_RS09700, CSAL_RS09705, CSAL_RS09710, CSAL_RS09715, CSAL_RS10590, CSAL_RS10595, CSAL_RS10600, CSAL_RS10605, CSAL_RS10610, CSAL_RS10615
Mixed, incl. FdhD/NarQ family, and Anaerobic respiration: CSAL_RS09685, fdhD, CSAL_RS09695, CSAL_RS09700, CSAL_RS09705, CSAL_RS09710
Mixed, incl. Single cache domain 3, and PBP domain: CSAL_RS10590, CSAL_RS10595, CSAL_RS10600, CSAL_RS10605, CSAL_RS10610
Nitrate metabolic process, and Nitrate transporter: CSAL_RS05205, nirD, nirB, CSAL_RS05695, CSAL_RS05700, CSAL_RS05760, CSAL_RS06750, CSAL_RS06755, narH, narJ, narI, CSAL_RS06775
NADH-rubredoxin oxidoreductase, C-terminal, and Nitrate assimilation: nirD, nirB, CSAL_RS05695, CSAL_RS05700, CSAL_RS05760
Nitrate reductase complex, and Nitrate transporter: CSAL_RS06750, CSAL_RS06755, narH, narJ, narI
DNA replication: dnaN, CSAL_RS02295, dnaE, dnaB, dnaG, dnaX, topA, CSAL_RS08185, holA, CSAL_RS14770, CSAL_RS15205
Mixed, incl. Purine nucleobase metabolic process, and [2Fe-2S]-binding: CSAL_RS00165, uraD, uraH, CSAL_RS00390, CSAL_RS00395, CSAL_RS00400, puuE, CSAL_RS00410, CSAL_RS00415, CSAL_RS02735, CSAL_RS02740, CSAL_RS02745, CSAL_RS02750, CSAL_RS02755, CSAL_RS06035, CSAL_RS07170, hpxO, guaD, xdhC, xdhB, xdhA, CSAL_RS09070, CSAL_RS09075
